AGORA2 Yersinia pseudotuberculosis IP 31758: Glutamate metabolism
Organism: Yersinia pseudotuberculosis IP 31758
12 reactions and 19 genes.

1. D-Glutamate hydro-lyase (cyclizing)
   D-Glutamate <=> 5-Oxo-D-proline + H2O  (cytosol)
   Genes: YPSIP31758_RS17445

2. glutamate racemase, EC 5.1.1.3
   D-Glutamate <=> L-glutamate  (cytosol)
   Genes: 349747.9.364.peg

3. 4-aminobutyrate transaminase, EC 2.6.1.19
   4-Aminobutanoate + 2-Oxoglutarate <=> L-glutamate + Succinic semialdehyde  (cytosol)
   Genes: YPSIP31758_RS07465

4. L-Alanine Transaminase, EC 2.6.1.2
   2-Oxoglutarate + L-alanine <=> L-glutamate + Pyruvate  (cytosol)
   Genes: 349747.9.1789.peg

5. ATP:L-glutamate 1-phosphotransferase
   ATP + L-glutamate + H+ <=> ADP + L-Glutamyl 1-phosphate  (cytosol)
   Genes: pgk or YPSIP31758_RS05570

6. Glutamine Synthetase, EC 6.3.1.2
   ATP + L-glutamate + Ammonium => ADP + L-glutamine + H+ + phosphate  (cytosol)
   Genes: 349747.9.235_18.peg

7. glutaminase, EC 1.4.1.13, 1.4.7.1, 3.5.1.2, 3.5.1.38, 4.3.3.6, 6.3.4.2, 6.3.5.2, 6.3.5.4, 6.3.5.5
   L-glutamine + H2O => L-glutamate + Ammonium  (cytosol)
   Genes: 349747.9.1095.peg or 349747.9.2539.peg

8. Glutamate Decarboxylase, EC 4.1.1.15
   L-glutamate + H+ => 4-Aminobutanoate + CO2  (cytosol)
   Genes: EL213_RS13890 or speA

9. L-Glutamate:NADP+ oxidoreductase (transaminating), EC 1.4.1.13
   2 L-glutamate + NADP+ <=> 2-Oxoglutarate + L-glutamine + H+ + NADPH  (cytosol)
   Genes: (YPSIP31758_RS03660 or YPSIP31758_RS19790) and (YPSIP31758_RS03665 or YPSIP31758_RS00975)

10. glutamate synthase (NADH2), EC 1.4.1.13
   2-Oxoglutarate + L-glutamine + H+ + NADH => 2 L-glutamate + NAD+  (cytosol)
   Genes: 349747.9.4208_2.peg or 349747.9.702_2.peg or 349747.9.703_1.peg

11. 1-pyrroline-5-carboxylate dehydrogenase, EC 1.5.1.12
   1-Pyrroline-5-carboxylate + 2 H2O + NAD+ => L-glutamate + H+ + NADH  (cytosol)
   Genes: YPSIP31758_RS12670

12. 1-pyrroline-5-carboxylate dehydrogenase, EC 1.5.1.12
   L-Glutamate 5-semialdehyde + H2O + NAD+ => L-glutamate + 2 H+ + NADH  (cytosol)
   Genes: YPSIP31758_RS12670